Organism: Setaria italica
Source: MapMan bin assignment (PLAZA 5.0)

Genes assigned to this bin (3):
- Seita.3G002400
- Seita.7G140900
- Seita.3G002600

MapMan bin: Protein biosynthesis > organelle machinery > plastidial ribosome > small ribosomal subunit proteome > component psRPS17
Identifier: 17.7.2.2.17
Parent bin: Protein biosynthesis > organelle machinery > plastidial ribosome > small ribosomal subunit proteome
